Methane metabolism - Micavibrio aeruginosavorus ARL-13
KEGG pathway mai00680
Organism: Micavibrio aeruginosavorus ARL-13 (Prokaryotes > Bacteria > Bdellovibrionota > Micavibrio)
Genes are placed on KEGG's reference pathway by orthology. The organism may not use every step.
Class: Metabolism > Energy metabolism

Serine biosynthesis, glycerate-3P => serine (module M00020, complete in this genome):
Step 1: 3-Phospho-D-glycerate => 3-Phosphonooxypyruvate. 3-Phospho-D-glycerate + NAD+ <=> 3-Phosphonooxypyruvate + NADH + H+ (R01513, EC 1.1.1.95). Catalysed by D-3-phosphoglycerate dehydrogenase / 2-oxoglutarate reductase: serA (MICA_100).
Step 2: 3-Phosphonooxypyruvate => O-Phospho-L-serine. O-Phospho-L-serine + 2-Oxoglutarate <=> 3-Phosphonooxypyruvate + L-Glutamate (R04173, EC 2.6.1.52). Catalysed by phosphoserine aminotransferase: MICA_99.
Step 3: O-Phospho-L-serine => L-Serine. O-Phospho-L-serine + H2O <=> L-Serine + Orthophosphate (R00582, EC 3.1.3.3). Catalysed by phosphoserine phosphatase: serB (MICA_97).

Formaldehyde assimilation, ribulose monophosphate pathway (module M00345, partly present):
Step 1: D-Ribulose 5-phosphate + Formaldehyde => D-arabino-Hex-3-ulose 6-phosphate. Reaction R05338. No gene is listed for this step.
Step 2: D-arabino-Hex-3-ulose 6-phosphate => D-Fructose 6-phosphate. Reaction R05339. No gene is listed for this step.
Step 3: D-Fructose 6-phosphate => D-Fructose 1,6-bisphosphate. ATP + D-Fructose 6-phosphate <=> ADP + D-Fructose 1,6-bisphosphate (R00756, EC 2.7.1.11). Catalysed by ATP-dependent phosphofructokinase / diphosphate-dependent phosphofructokinase: MICA_969.
Step 4: D-Fructose 1,6-bisphosphate <=> D-Glyceraldehyde 3-phosphate. D-Fructose 1,6-bisphosphate <=> Glycerone phosphate + D-Glyceraldehyde 3-phosphate (R01068, EC 4.1.2.13). Catalysed by fructose-bisphosphate aldolase, class II: fbaA (MICA_1161).

Further reactions:
* Glycine => L-Serine. 5,10-Methylenetetrahydrofolate + Glycine + H2O <=> Tetrahydrofolate + L-Serine (R00945, EC 2.1.2.1). Catalysed by glycine hydroxymethyltransferase: MICA_987.
* 2-Phospho-D-glycerate <=> Phosphoenolpyruvate. 2-Phospho-D-glycerate <=> Phosphoenolpyruvate + H2O (R00658, EC 4.2.1.11). Catalysed by enolase 1/2/3: eno (MICA_1308).
* Phosphoenolpyruvate => Oxaloacetate. Orthophosphate + Oxaloacetate <=> H2O + Phosphoenolpyruvate + CO2 (R00345, EC 4.1.1.31). Catalysed by phosphoenolpyruvate carboxylase: MICA_1242.
* Oxaloacetate => (S)-Malate. (S)-Malate + NAD+ <=> Oxaloacetate + NADH + H+ (R00342, EC 1.1.1.37). Catalysed by malate dehydrogenase: mdh (MICA_643).
* Acetate <=> Acetyl-CoA. ATP + Acetate + CoA <=> AMP + Diphosphate + Acetyl-CoA (R00235, EC 6.2.1.1). Catalysed by acetyl-CoA synthetase: acsA (MICA_428).
* (2R)-3-Sulfolactate => 3-Sulfopyruvate. (2R)-3-Sulfolactate + NAD+ <=> 3-Sulfopyruvate + NADH + H+ (R07136, EC 1.1.1.37). Catalysed by malate dehydrogenase: mdh.
* D-Fructose 1,6-bisphosphate => D-Fructose 6-phosphate. D-Fructose 1,6-bisphosphate + H2O <=> D-Fructose 6-phosphate + Orthophosphate (R00762, EC 3.1.3.11). Catalysed by fructose-1,6-bisphosphatase II / sedoheptulose-1,7-bisphosphatase: glpX (MICA_1037).
* L-Serine => 5,10-Methylenetetrahydromethanopterin. L-Serine + 5,6,7,8-Tetrahydromethanopterin <=> 5,10-Methylenetetrahydromethanopterin + Glycine + H2O (R09099, EC 2.1.2.1). Catalysed by glycine hydroxymethyltransferase: MICA_987.
* 2-Phospho-D-glycerate <=> 3-Phospho-D-glycerate (R01518, EC 5.4.2.11). Catalysed by 2,3-bisphosphoglycerate-dependent phosphoglycerate mutase: gpm1 (MICA_1105); 2,3-bisphosphoglycerate-dependent phosphoglycerate mutase: MICA_1290.
* Coenzyme F420 => Coenzyme F420-3. ATP + Coenzyme F420 + L-Glutamate <=> ADP + Coenzyme F420-3 + Orthophosphate (R09401, EC 6.3.2.32). Catalysed by gamma-F420-2:alpha-L-glutamate ligase: MICA_511.

Modules complete in this genome:
* Serine biosynthesis, glycerate-3P => serine (M00020)
